Cell division > DNA replication > telomere replication > telomerase ribonucleoprotein complex
Solanum tuberosum, MapMan bin assignment (Mercator4 v7, UniTato)

Identifier: 12.1.5.1
Parent bin: Cell division > DNA replication > telomere replication
Child terms with annotated genes: 12 > 1 > 5 > 1 > 1 (1); Cell division > DNA replication > telomere replication > telomerase ribonucleoprotein complex > associated component *(POT) (1); Cell division > DNA replication > telomere replication > telomerase ribonucleoprotein complex > associated TERT:POT-interacting component *(ARM) (1)

12 > 1 > 5 > 1 > 1 (1):
- Soltu.DM.01G027550

Cell division > DNA replication > telomere replication > telomerase ribonucleoprotein complex > associated component *(POT) (1):
Soltu.DM.02G013390

Cell division > DNA replication > telomere replication > telomerase ribonucleoprotein complex > associated TERT:POT-interacting component *(ARM) (1):
Soltu.DM.11G017050
